MapMan bin: Lipid metabolism > fatty acid metabolism > plastidial fatty acid synthase (ptFAS) system > ketoacyl-ACP synthase (ptKAS) activities
Species: Cucumis sativus
Database: MapMan bin assignment (MapMan store resource 536)
Identifier: 5.1.4.2
Parent bin: Lipid metabolism > fatty acid metabolism > plastidial fatty acid synthase (ptFAS) system
Child terms with annotated genes: Lipid metabolism > fatty acid metabolism > plastidial fatty acid synthase (ptFAS) system > ketoacyl-ACP synthase (ptKAS) activities > ketoacyl-ACP synthase I (1); Lipid metabolism > fatty acid metabolism > plastidial fatty acid synthase (ptFAS) system > ketoacyl-ACP synthase (ptKAS) activities > ketoacyl-ACP synthase II (1); Lipid metabolism > fatty acid metabolism > plastidial fatty acid synthase (ptFAS) system > ketoacyl-ACP synthase (ptKAS) activities > ketoacyl-ACP synthase III (1)

Lipid metabolism > fatty acid metabolism > plastidial fatty acid synthase (ptFAS) system > ketoacyl-ACP synthase (ptKAS) activities > ketoacyl-ACP synthase I (1):
csav3_1g032580

Lipid metabolism > fatty acid metabolism > plastidial fatty acid synthase (ptFAS) system > ketoacyl-ACP synthase (ptKAS) activities > ketoacyl-ACP synthase II (1):
csav3_1g041340

Lipid metabolism > fatty acid metabolism > plastidial fatty acid synthase (ptFAS) system > ketoacyl-ACP synthase (ptKAS) activities > ketoacyl-ACP synthase III (1):
- csav3_5g003990
